# Thecc1EG005456 targets (part 5 of 6)

Organism: Theobroma cacao
Source: PlantRegMap
Method: promoter scan with the factor's binding motif, no further support

Genes with the motif in their promoter, continued:
Thecc1EG030231, Thecc1EG030233, Thecc1EG030234, Thecc1EG030249, Thecc1EG030254, Thecc1EG030257, Thecc1EG030261, Thecc1EG030262, Thecc1EG030265, Thecc1EG030268, Thecc1EG030269, Thecc1EG030270, Thecc1EG030273, Thecc1EG030278, Thecc1EG030280, Thecc1EG030281, Thecc1EG030282, Thecc1EG030284, Thecc1EG030285, Thecc1EG030286, Thecc1EG030287, Thecc1EG030297, Thecc1EG030301, Thecc1EG030302, Thecc1EG030308,
Thecc1EG030311, Thecc1EG030313, Thecc1EG030320, Thecc1EG030322, Thecc1EG030324, Thecc1EG030326, Thecc1EG030327, Thecc1EG030328, Thecc1EG030330, Thecc1EG030331, Thecc1EG030332, Thecc1EG030336, Thecc1EG030338, Thecc1EG030340, Thecc1EG030343, Thecc1EG030344, Thecc1EG030345, Thecc1EG030346, Thecc1EG030348, Thecc1EG030360, Thecc1EG030361, Thecc1EG030366, Thecc1EG030369, Thecc1EG030370, Thecc1EG030373,
Thecc1EG030374, Thecc1EG030375, Thecc1EG030376, Thecc1EG030377, Thecc1EG030382, Thecc1EG030383, Thecc1EG030384, Thecc1EG030385, Thecc1EG030386, Thecc1EG030391, Thecc1EG030392, Thecc1EG030393, Thecc1EG030394, Thecc1EG030399, Thecc1EG030408, Thecc1EG030416, Thecc1EG030417, Thecc1EG030420, Thecc1EG030424, Thecc1EG030430, Thecc1EG030431, Thecc1EG030434, Thecc1EG030435, Thecc1EG030455, Thecc1EG030459,
Thecc1EG030460, Thecc1EG030461, Thecc1EG030462, Thecc1EG030463, Thecc1EG030467, Thecc1EG030470, Thecc1EG030472, Thecc1EG030475, Thecc1EG030478, Thecc1EG030481, Thecc1EG030486, Thecc1EG030498, Thecc1EG030499, Thecc1EG030500, Thecc1EG030503, Thecc1EG030505, Thecc1EG030506, Thecc1EG030507, Thecc1EG030508, Thecc1EG030510, Thecc1EG030512, Thecc1EG030523, Thecc1EG030525, Thecc1EG030526, Thecc1EG030527,
Thecc1EG030529, Thecc1EG030531, Thecc1EG030532, Thecc1EG030540, Thecc1EG030542, Thecc1EG030544, Thecc1EG030549, Thecc1EG030550, Thecc1EG030552, Thecc1EG030553, Thecc1EG030565, Thecc1EG030572, Thecc1EG030573, Thecc1EG030579, Thecc1EG030584, Thecc1EG030587, Thecc1EG030588, Thecc1EG030594, Thecc1EG030602, Thecc1EG030603, Thecc1EG030604, Thecc1EG030608, Thecc1EG030615, Thecc1EG030616, Thecc1EG030618,
Thecc1EG030619, Thecc1EG030622, Thecc1EG030623, Thecc1EG030624, Thecc1EG030632, Thecc1EG030634, Thecc1EG030635, Thecc1EG030637, Thecc1EG030640, Thecc1EG030642, Thecc1EG030644, Thecc1EG030645, Thecc1EG030649, Thecc1EG030650, Thecc1EG030653, Thecc1EG030654, Thecc1EG030657, Thecc1EG030660, Thecc1EG030667, Thecc1EG030669, Thecc1EG030673, Thecc1EG030680, Thecc1EG030689, Thecc1EG030692, Thecc1EG030693,
Thecc1EG030695, Thecc1EG030700, Thecc1EG030703, Thecc1EG030715, Thecc1EG030723, Thecc1EG030731, Thecc1EG030732, Thecc1EG030733, Thecc1EG030735, Thecc1EG030738, Thecc1EG030739, Thecc1EG030741, Thecc1EG030742, Thecc1EG030743, Thecc1EG030744, Thecc1EG030748, Thecc1EG030750, Thecc1EG030751, Thecc1EG030755, Thecc1EG030756, Thecc1EG030760, Thecc1EG030764, Thecc1EG030767, Thecc1EG030770, Thecc1EG030772,
Thecc1EG030776, Thecc1EG030779, Thecc1EG030782, Thecc1EG030783, Thecc1EG030784, Thecc1EG030787, Thecc1EG030793, Thecc1EG030796, Thecc1EG030799, Thecc1EG030800, Thecc1EG030804, Thecc1EG030807, Thecc1EG030809, Thecc1EG030811, Thecc1EG030815, Thecc1EG030818, Thecc1EG030820, Thecc1EG030822, Thecc1EG030823, Thecc1EG030825, Thecc1EG030833, Thecc1EG030835, Thecc1EG030840, Thecc1EG030844, Thecc1EG030845,
Thecc1EG030853, Thecc1EG030862, Thecc1EG030863, Thecc1EG030873, Thecc1EG030874, Thecc1EG030875, Thecc1EG030882, Thecc1EG030886, Thecc1EG030889, Thecc1EG030894, Thecc1EG030900, Thecc1EG030904, Thecc1EG030908, Thecc1EG030909, Thecc1EG030915, Thecc1EG030916, Thecc1EG030920, Thecc1EG030922, Thecc1EG030925, Thecc1EG030929, Thecc1EG030932, Thecc1EG030935, Thecc1EG030936, Thecc1EG030938, Thecc1EG030942,
Thecc1EG030946, Thecc1EG030948, Thecc1EG030949, Thecc1EG030951, Thecc1EG030952, Thecc1EG030956, Thecc1EG030958, Thecc1EG030959, Thecc1EG030961, Thecc1EG030963, Thecc1EG030965, Thecc1EG030967, Thecc1EG030968, Thecc1EG030969, Thecc1EG030971, Thecc1EG030972, Thecc1EG030973, Thecc1EG030975, Thecc1EG030977, Thecc1EG030978, Thecc1EG030983, Thecc1EG030984, Thecc1EG030987, Thecc1EG030992, Thecc1EG031006,
Thecc1EG031013, Thecc1EG031028, Thecc1EG031038, Thecc1EG031052, Thecc1EG031061, Thecc1EG031062, Thecc1EG031063, Thecc1EG031067, Thecc1EG031070, Thecc1EG031071, Thecc1EG031073, Thecc1EG031083, Thecc1EG031088, Thecc1EG031092, Thecc1EG031093, Thecc1EG031095, Thecc1EG031111, Thecc1EG031113, Thecc1EG031114, Thecc1EG031120, Thecc1EG031123, Thecc1EG031126, Thecc1EG031127, Thecc1EG031128, Thecc1EG031130,
Thecc1EG031132, Thecc1EG031134, Thecc1EG031140, Thecc1EG031141, Thecc1EG031145, Thecc1EG031161, Thecc1EG031171, Thecc1EG031172, Thecc1EG031174, Thecc1EG031177, Thecc1EG031186, Thecc1EG031206, Thecc1EG031227, Thecc1EG031256, Thecc1EG031257, Thecc1EG031258, Thecc1EG031279, Thecc1EG031288, Thecc1EG031289, Thecc1EG031291, Thecc1EG031293, Thecc1EG031299, Thecc1EG031300, Thecc1EG031302, Thecc1EG031306,
Thecc1EG031308, Thecc1EG031310, Thecc1EG031311, Thecc1EG031319, Thecc1EG031329, Thecc1EG031331, Thecc1EG031336, Thecc1EG031339, Thecc1EG031340, Thecc1EG031345, Thecc1EG031346, Thecc1EG031350, Thecc1EG031357, Thecc1EG031359, Thecc1EG031362, Thecc1EG031363, Thecc1EG031364, Thecc1EG031368, Thecc1EG031369, Thecc1EG031371, Thecc1EG031373, Thecc1EG031375, Thecc1EG031376, Thecc1EG031381, Thecc1EG031392,
Thecc1EG031396, Thecc1EG031400, Thecc1EG031407, Thecc1EG031411, Thecc1EG031413, Thecc1EG031414, Thecc1EG031416, Thecc1EG031417, Thecc1EG031420, Thecc1EG031437, Thecc1EG031438, Thecc1EG031448, Thecc1EG031449, Thecc1EG031453, Thecc1EG031454, Thecc1EG031455, Thecc1EG031457, Thecc1EG031463, Thecc1EG031466, Thecc1EG031469, Thecc1EG031475, Thecc1EG031479, Thecc1EG031483, Thecc1EG031484, Thecc1EG031486,
Thecc1EG031487, Thecc1EG031490, Thecc1EG031508, Thecc1EG031509, Thecc1EG031511, Thecc1EG031516, Thecc1EG031517, Thecc1EG031520, Thecc1EG031532, Thecc1EG031534, Thecc1EG031537, Thecc1EG031538, Thecc1EG031539, Thecc1EG031544, Thecc1EG031547, Thecc1EG031548, Thecc1EG031549, Thecc1EG031557, Thecc1EG031565, Thecc1EG031572, Thecc1EG031573, Thecc1EG031576, Thecc1EG031577, Thecc1EG031579, Thecc1EG031582,
Thecc1EG031591, Thecc1EG031592, Thecc1EG031594, Thecc1EG031595, Thecc1EG031596, Thecc1EG031600, Thecc1EG031603, Thecc1EG031604, Thecc1EG031608, Thecc1EG031615, Thecc1EG031619, Thecc1EG031621, Thecc1EG031628, Thecc1EG031629, Thecc1EG031636, Thecc1EG031642, Thecc1EG031645, Thecc1EG031648, Thecc1EG031650, Thecc1EG031652, Thecc1EG031653, Thecc1EG031654, Thecc1EG031655, Thecc1EG031661, Thecc1EG031662,
Thecc1EG031663, Thecc1EG031665, Thecc1EG031668, Thecc1EG031673, Thecc1EG031677, Thecc1EG031682, Thecc1EG031704, Thecc1EG031706, Thecc1EG031707, Thecc1EG031708, Thecc1EG031709, Thecc1EG031717, Thecc1EG031719, Thecc1EG031720, Thecc1EG031722, Thecc1EG031723, Thecc1EG031724, Thecc1EG031728, Thecc1EG031732, Thecc1EG031733, Thecc1EG031734, Thecc1EG031736, Thecc1EG031747, Thecc1EG031762, Thecc1EG031764,
Thecc1EG031765, Thecc1EG031768, Thecc1EG031769, Thecc1EG031770, Thecc1EG031774, Thecc1EG031775, Thecc1EG031776, Thecc1EG031788, Thecc1EG031794, Thecc1EG031798, Thecc1EG031808, Thecc1EG031817, Thecc1EG031821, Thecc1EG031825, Thecc1EG031830, Thecc1EG031850, Thecc1EG031853, Thecc1EG031863, Thecc1EG031867, Thecc1EG031868, Thecc1EG031872, Thecc1EG031876, Thecc1EG031880, Thecc1EG031884, Thecc1EG031895,
Thecc1EG031896, Thecc1EG031904, Thecc1EG031916, Thecc1EG031917, Thecc1EG031941, Thecc1EG031955, Thecc1EG031960, Thecc1EG031961, Thecc1EG031963, Thecc1EG031968, Thecc1EG031983, Thecc1EG031992, Thecc1EG031993, Thecc1EG031998, Thecc1EG032005, Thecc1EG032006, Thecc1EG032010, Thecc1EG032011, Thecc1EG032025, Thecc1EG032027, Thecc1EG032044, Thecc1EG032047, Thecc1EG032055, Thecc1EG032068, Thecc1EG032069,
Thecc1EG032072, Thecc1EG032075, Thecc1EG032076, Thecc1EG032077, Thecc1EG032083, Thecc1EG032084, Thecc1EG032086, Thecc1EG032096, Thecc1EG032110, Thecc1EG032112, Thecc1EG032120, Thecc1EG032121, Thecc1EG032130, Thecc1EG032142, Thecc1EG032161, Thecc1EG032162, Thecc1EG032163, Thecc1EG032170, Thecc1EG032192, Thecc1EG032199, Thecc1EG032213, Thecc1EG032214, Thecc1EG032237, Thecc1EG032238, Thecc1EG032246,
Thecc1EG032258, Thecc1EG032259, Thecc1EG032267, Thecc1EG032269, Thecc1EG032273, Thecc1EG032279, Thecc1EG032282, Thecc1EG032283, Thecc1EG032287, Thecc1EG032298, Thecc1EG032303, Thecc1EG032305, Thecc1EG032309, Thecc1EG032323, Thecc1EG032325, Thecc1EG032326, Thecc1EG032327, Thecc1EG032328, Thecc1EG032329, Thecc1EG032331, Thecc1EG032334, Thecc1EG032339, Thecc1EG032343, Thecc1EG032344, Thecc1EG032348,
Thecc1EG032357, Thecc1EG032364, Thecc1EG032365, Thecc1EG032389, Thecc1EG032394, Thecc1EG032395, Thecc1EG032397, Thecc1EG032398, Thecc1EG032402, Thecc1EG032408, Thecc1EG032414, Thecc1EG032419, Thecc1EG032420, Thecc1EG032425, Thecc1EG032430, Thecc1EG032431, Thecc1EG032432, Thecc1EG032435, Thecc1EG032445, Thecc1EG032447, Thecc1EG032463, Thecc1EG032465, Thecc1EG032467, Thecc1EG032469, Thecc1EG032472,
Thecc1EG032479, Thecc1EG032481, Thecc1EG032482, Thecc1EG032487, Thecc1EG032490, Thecc1EG032492, Thecc1EG032498, Thecc1EG032500, Thecc1EG032529, Thecc1EG032532, Thecc1EG032546, Thecc1EG032558, Thecc1EG032561, Thecc1EG032562, Thecc1EG032564, Thecc1EG032571, Thecc1EG032573, Thecc1EG032576, Thecc1EG032583, Thecc1EG032589, Thecc1EG032609, Thecc1EG032620, Thecc1EG032624, Thecc1EG032637, Thecc1EG032646,
Thecc1EG032655, Thecc1EG032657, Thecc1EG032659, Thecc1EG032663, Thecc1EG032675, Thecc1EG032677, Thecc1EG032694, Thecc1EG032700, Thecc1EG032728, Thecc1EG032737, Thecc1EG032775, Thecc1EG032795, Thecc1EG032799, Thecc1EG032808, Thecc1EG032837, Thecc1EG032838, Thecc1EG032871, Thecc1EG032886, Thecc1EG032899, Thecc1EG032927, Thecc1EG032937, Thecc1EG032940, Thecc1EG032944, Thecc1EG032945, Thecc1EG032952,
Thecc1EG032975, Thecc1EG032976, Thecc1EG033005, Thecc1EG033028, Thecc1EG033030, Thecc1EG033045, Thecc1EG033091, Thecc1EG033102, Thecc1EG033153, Thecc1EG033176, Thecc1EG033178, Thecc1EG033227, Thecc1EG033240, Thecc1EG033264, Thecc1EG033276, Thecc1EG033322, Thecc1EG033328, Thecc1EG033363, Thecc1EG033375, Thecc1EG033381, Thecc1EG033401, Thecc1EG033423, Thecc1EG033433, Thecc1EG033434, Thecc1EG033437,
Thecc1EG033439, Thecc1EG033446, Thecc1EG033454, Thecc1EG033455, Thecc1EG033458, Thecc1EG033459, Thecc1EG033464, Thecc1EG033466, Thecc1EG033468, Thecc1EG033475, Thecc1EG033480, Thecc1EG033484, Thecc1EG033486, Thecc1EG033500, Thecc1EG033501, Thecc1EG033502, Thecc1EG033511, Thecc1EG033512, Thecc1EG033515, Thecc1EG033524, Thecc1EG033526, Thecc1EG033549, Thecc1EG033561, Thecc1EG033578, Thecc1EG033579,
Thecc1EG033584, Thecc1EG033594, Thecc1EG033598, Thecc1EG033600, Thecc1EG033602, Thecc1EG033643, Thecc1EG033653, Thecc1EG033656, Thecc1EG033659, Thecc1EG033671, Thecc1EG033675, Thecc1EG033687, Thecc1EG033691, Thecc1EG033693, Thecc1EG033700, Thecc1EG033711, Thecc1EG033714, Thecc1EG033723, Thecc1EG033731, Thecc1EG033734, Thecc1EG033736, Thecc1EG033746, Thecc1EG033762, Thecc1EG033763, Thecc1EG033774,
Thecc1EG033777, Thecc1EG033778, Thecc1EG033785, Thecc1EG033786, Thecc1EG033789, Thecc1EG033790, Thecc1EG033791, Thecc1EG033793, Thecc1EG033795, Thecc1EG033796, Thecc1EG033799, Thecc1EG033800, Thecc1EG033802, Thecc1EG033804, Thecc1EG033805, Thecc1EG033806, Thecc1EG033808, Thecc1EG033809, Thecc1EG033814, Thecc1EG033815, Thecc1EG033816, Thecc1EG033818, Thecc1EG033819, Thecc1EG033822, Thecc1EG033824,
Thecc1EG033830, Thecc1EG033832, Thecc1EG033834, Thecc1EG033839, Thecc1EG033841, Thecc1EG033851, Thecc1EG033853, Thecc1EG033863, Thecc1EG033865, Thecc1EG033868, Thecc1EG033869, Thecc1EG033870, Thecc1EG033872, Thecc1EG033875, Thecc1EG033876, Thecc1EG033877, Thecc1EG033878, Thecc1EG033880, Thecc1EG033892, Thecc1EG033894, Thecc1EG033896, Thecc1EG033899, Thecc1EG033900, Thecc1EG033901, Thecc1EG033904,
Thecc1EG033907, Thecc1EG033908, Thecc1EG033910, Thecc1EG033911, Thecc1EG033914, Thecc1EG033920, Thecc1EG033922, Thecc1EG033924, Thecc1EG033926, Thecc1EG033927, Thecc1EG033932, Thecc1EG033934, Thecc1EG033935, Thecc1EG033938, Thecc1EG033940, Thecc1EG033941, Thecc1EG033943, Thecc1EG033958, Thecc1EG033960, Thecc1EG033979, Thecc1EG033982, Thecc1EG033986, Thecc1EG033987, Thecc1EG033988, Thecc1EG033990,
Thecc1EG033996, Thecc1EG033998, Thecc1EG034004, Thecc1EG034006, Thecc1EG034012, Thecc1EG034014, Thecc1EG034020, Thecc1EG034021, Thecc1EG034023, Thecc1EG034025, Thecc1EG034028, Thecc1EG034031, Thecc1EG034035, Thecc1EG034037, Thecc1EG034041, Thecc1EG034044, Thecc1EG034046, Thecc1EG034052, Thecc1EG034054, Thecc1EG034055, Thecc1EG034056, Thecc1EG034057, Thecc1EG034059, Thecc1EG034060, Thecc1EG034061,
Thecc1EG034064, Thecc1EG034068, Thecc1EG034069, Thecc1EG034072, Thecc1EG034074, Thecc1EG034079, Thecc1EG034080, Thecc1EG034087, Thecc1EG034092, Thecc1EG034096, Thecc1EG034098, Thecc1EG034099, Thecc1EG034104, Thecc1EG034105, Thecc1EG034107, Thecc1EG034108, Thecc1EG034109, Thecc1EG034114, Thecc1EG034115, Thecc1EG034116, Thecc1EG034119, Thecc1EG034120, Thecc1EG034124, Thecc1EG034126, Thecc1EG034129,
Thecc1EG034130, Thecc1EG034134, Thecc1EG034135, Thecc1EG034136, Thecc1EG034138, Thecc1EG034142, Thecc1EG034151, Thecc1EG034153, Thecc1EG034157, Thecc1EG034158, Thecc1EG034161, Thecc1EG034165, Thecc1EG034166, Thecc1EG034173, Thecc1EG034184, Thecc1EG034189, Thecc1EG034190, Thecc1EG034191, Thecc1EG034192, Thecc1EG034193, Thecc1EG034196, Thecc1EG034198, Thecc1EG034201, Thecc1EG034206, Thecc1EG034208,
Thecc1EG034212, Thecc1EG034215, Thecc1EG034220, Thecc1EG034221, Thecc1EG034224, Thecc1EG034227, Thecc1EG034228, Thecc1EG034229, Thecc1EG034230, Thecc1EG034231, Thecc1EG034234, Thecc1EG034236, Thecc1EG034237, Thecc1EG034241, Thecc1EG034244, Thecc1EG034247, Thecc1EG034248, Thecc1EG034249, Thecc1EG034250, Thecc1EG034257, Thecc1EG034258, Thecc1EG034260, Thecc1EG034262, Thecc1EG034263, Thecc1EG034265,
Thecc1EG034267, Thecc1EG034269, Thecc1EG034272, Thecc1EG034273, Thecc1EG034275, Thecc1EG034276, Thecc1EG034280, Thecc1EG034288, Thecc1EG034289, Thecc1EG034297, Thecc1EG034298, Thecc1EG034302, Thecc1EG034304, Thecc1EG034305, Thecc1EG034306, Thecc1EG034309, Thecc1EG034312, Thecc1EG034314, Thecc1EG034318, Thecc1EG034323, Thecc1EG034332, Thecc1EG034337, Thecc1EG034339, Thecc1EG034348, Thecc1EG034350,
Thecc1EG034351, Thecc1EG034352, Thecc1EG034356, Thecc1EG034358, Thecc1EG034362, Thecc1EG034363, Thecc1EG034366, Thecc1EG034367, Thecc1EG034368, Thecc1EG034372, Thecc1EG034373, Thecc1EG034383, Thecc1EG034384, Thecc1EG034385, Thecc1EG034386, Thecc1EG034391, Thecc1EG034392, Thecc1EG034396, Thecc1EG034397, Thecc1EG034402, Thecc1EG034403, Thecc1EG034406, Thecc1EG034411, Thecc1EG034412, Thecc1EG034416,
Thecc1EG034420, Thecc1EG034421, Thecc1EG034422, Thecc1EG034423, Thecc1EG034428, Thecc1EG034432, Thecc1EG034433, Thecc1EG034434, Thecc1EG034439, Thecc1EG034442, Thecc1EG034443, Thecc1EG034453, Thecc1EG034457, Thecc1EG034463, Thecc1EG034464, Thecc1EG034465, Thecc1EG034466, Thecc1EG034468, Thecc1EG034470, Thecc1EG034471, Thecc1EG034473, Thecc1EG034476, Thecc1EG034478, Thecc1EG034479, Thecc1EG034480,
Thecc1EG034482, Thecc1EG034491, Thecc1EG034494, Thecc1EG034495, Thecc1EG034496, Thecc1EG034501, Thecc1EG034507, Thecc1EG034509, Thecc1EG034517, Thecc1EG034520, Thecc1EG034527, Thecc1EG034535, Thecc1EG034539, Thecc1EG034540, Thecc1EG034541, Thecc1EG034542, Thecc1EG034544, Thecc1EG034545, Thecc1EG034549, Thecc1EG034552, Thecc1EG034554, Thecc1EG034556, Thecc1EG034561, Thecc1EG034563, Thecc1EG034567,
Thecc1EG034568, Thecc1EG034570, Thecc1EG034571, Thecc1EG034574, Thecc1EG034575, Thecc1EG034578, Thecc1EG034579, Thecc1EG034580, Thecc1EG034581, Thecc1EG034585, Thecc1EG034586, Thecc1EG034588, Thecc1EG034589, Thecc1EG034596, Thecc1EG034597, Thecc1EG034598, Thecc1EG034599, Thecc1EG034600, Thecc1EG034602, Thecc1EG034604, Thecc1EG034605, Thecc1EG034606, Thecc1EG034607, Thecc1EG034612, Thecc1EG034618,
Thecc1EG034624, Thecc1EG034626, Thecc1EG034627, Thecc1EG034628, Thecc1EG034629, Thecc1EG034634, Thecc1EG034637, Thecc1EG034638, Thecc1EG034640, Thecc1EG034641, Thecc1EG034645, Thecc1EG034646, Thecc1EG034649, Thecc1EG034650, Thecc1EG034652, Thecc1EG034653, Thecc1EG034655, Thecc1EG034656, Thecc1EG034658, Thecc1EG034661, Thecc1EG034664, Thecc1EG034665, Thecc1EG034667, Thecc1EG034668, Thecc1EG034669,
Thecc1EG034670, Thecc1EG034671, Thecc1EG034673, Thecc1EG034676, Thecc1EG034679, Thecc1EG034682, Thecc1EG034695, Thecc1EG034696, Thecc1EG034697, Thecc1EG034700, Thecc1EG034701, Thecc1EG034705, Thecc1EG034707, Thecc1EG034708, Thecc1EG034709, Thecc1EG034712, Thecc1EG034713, Thecc1EG034715, Thecc1EG034719, Thecc1EG034723, Thecc1EG034725, Thecc1EG034726, Thecc1EG034727, Thecc1EG034728, Thecc1EG034731,
Thecc1EG034733, Thecc1EG034738, Thecc1EG034742, Thecc1EG034743, Thecc1EG034747, Thecc1EG034750, Thecc1EG034757, Thecc1EG034761, Thecc1EG034766, Thecc1EG034767, Thecc1EG034768, Thecc1EG034772, Thecc1EG034774, Thecc1EG034780, Thecc1EG034784, Thecc1EG034785, Thecc1EG034789, Thecc1EG034793, Thecc1EG034801, Thecc1EG034803, Thecc1EG034809, Thecc1EG034810, Thecc1EG034812, Thecc1EG034813, Thecc1EG034814,
Thecc1EG034818, Thecc1EG034819, Thecc1EG034820, Thecc1EG034821, Thecc1EG034823, Thecc1EG034826, Thecc1EG034827, Thecc1EG034835, Thecc1EG034838, Thecc1EG034843, Thecc1EG034847, Thecc1EG034852, Thecc1EG034855, Thecc1EG034861, Thecc1EG034864, Thecc1EG034872, Thecc1EG034875, Thecc1EG034876, Thecc1EG034877, Thecc1EG034881, Thecc1EG034882, Thecc1EG034884, Thecc1EG034890, Thecc1EG034891, Thecc1EG034894,
Thecc1EG034896, Thecc1EG034898, Thecc1EG034899, Thecc1EG034900, Thecc1EG034904, Thecc1EG034906, Thecc1EG034908, Thecc1EG034909, Thecc1EG034911, Thecc1EG034917, Thecc1EG034919, Thecc1EG034920, Thecc1EG034924, Thecc1EG034928, Thecc1EG034929, Thecc1EG034930, Thecc1EG034935, Thecc1EG034936, Thecc1EG034937, Thecc1EG034942, Thecc1EG034946, Thecc1EG034949, Thecc1EG034951, Thecc1EG034952, Thecc1EG034954,
Thecc1EG034955, Thecc1EG034962, Thecc1EG034970, Thecc1EG034974, Thecc1EG034982, Thecc1EG034988, Thecc1EG034991, Thecc1EG034997, Thecc1EG034998, Thecc1EG035002, Thecc1EG035006, Thecc1EG035008, Thecc1EG035011, Thecc1EG035014, Thecc1EG035015, Thecc1EG035017, Thecc1EG035024, Thecc1EG035030, Thecc1EG035031, Thecc1EG035035, Thecc1EG035036, Thecc1EG035038, Thecc1EG035043, Thecc1EG035044, Thecc1EG035047,
Thecc1EG035051, Thecc1EG035054, Thecc1EG035057, Thecc1EG035059, Thecc1EG035060, Thecc1EG035068, Thecc1EG035073, Thecc1EG035076, Thecc1EG035080, Thecc1EG035085, Thecc1EG035090, Thecc1EG035091, Thecc1EG035096, Thecc1EG035099, Thecc1EG035101, Thecc1EG035102, Thecc1EG035112, Thecc1EG035113, Thecc1EG035123, Thecc1EG035126, Thecc1EG035129, Thecc1EG035130, Thecc1EG035131, Thecc1EG035136, Thecc1EG035141,
Thecc1EG035143, Thecc1EG035145, Thecc1EG035146, Thecc1EG035147, Thecc1EG035152, Thecc1EG035154, Thecc1EG035155, Thecc1EG035158, Thecc1EG035162, Thecc1EG035163, Thecc1EG035164, Thecc1EG035165, Thecc1EG035167, Thecc1EG035168, Thecc1EG035169, Thecc1EG035170, Thecc1EG035173, Thecc1EG035176, Thecc1EG035177, Thecc1EG035180, Thecc1EG035182, Thecc1EG035185, Thecc1EG035188, Thecc1EG035189, Thecc1EG035192,
Thecc1EG035199, Thecc1EG035207, Thecc1EG035208, Thecc1EG035210, Thecc1EG035212, Thecc1EG035213, Thecc1EG035216, Thecc1EG035217, Thecc1EG035218, Thecc1EG035220, Thecc1EG035226, Thecc1EG035227, Thecc1EG035232, Thecc1EG035238, Thecc1EG035251, Thecc1EG035252, Thecc1EG035254, Thecc1EG035257, Thecc1EG035258, Thecc1EG035277, Thecc1EG035283, Thecc1EG035287, Thecc1EG035291, Thecc1EG035293, Thecc1EG035296,
Thecc1EG035303, Thecc1EG035306, Thecc1EG035312, Thecc1EG035313, Thecc1EG035317, Thecc1EG035319, Thecc1EG035320, Thecc1EG035322, Thecc1EG035323, Thecc1EG035327, Thecc1EG035329, Thecc1EG035350, Thecc1EG035359, Thecc1EG035385, Thecc1EG035392, Thecc1EG035394, Thecc1EG035403, Thecc1EG035404, Thecc1EG035405, Thecc1EG035407, Thecc1EG035414, Thecc1EG035422, Thecc1EG035426, Thecc1EG035433, Thecc1EG035439,
Thecc1EG035445, Thecc1EG035449, Thecc1EG035450, Thecc1EG035456, Thecc1EG035458, Thecc1EG035462, Thecc1EG035467, Thecc1EG035469, Thecc1EG035473, Thecc1EG035475, Thecc1EG035481, Thecc1EG035488, Thecc1EG035489, Thecc1EG035490, Thecc1EG035493, Thecc1EG035500, Thecc1EG035501, Thecc1EG035504, Thecc1EG035505, Thecc1EG035510, Thecc1EG035511, Thecc1EG035512, Thecc1EG035524, Thecc1EG035525, Thecc1EG035533,
Thecc1EG035538, Thecc1EG035539, Thecc1EG035556, Thecc1EG035557, Thecc1EG035558, Thecc1EG035564, Thecc1EG035565, Thecc1EG035566, Thecc1EG035576, Thecc1EG035596, Thecc1EG035599, Thecc1EG035622, Thecc1EG035625, Thecc1EG035629, Thecc1EG035630, Thecc1EG035639, Thecc1EG035641, Thecc1EG035655, Thecc1EG035671, Thecc1EG035672, Thecc1EG035673, Thecc1EG035678, Thecc1EG035682, Thecc1EG035691, Thecc1EG035703,
Thecc1EG035708, Thecc1EG035789, Thecc1EG035797, Thecc1EG035802, Thecc1EG035809, Thecc1EG035810, Thecc1EG035886, Thecc1EG035906, Thecc1EG035932, Thecc1EG035956, Thecc1EG036007, Thecc1EG036009, Thecc1EG036012, Thecc1EG036019, Thecc1EG036020, Thecc1EG036027, Thecc1EG036028, Thecc1EG036030, Thecc1EG036048, Thecc1EG036061, Thecc1EG036063, Thecc1EG036083, Thecc1EG036093, Thecc1EG036124, Thecc1EG036125,
Thecc1EG036128, Thecc1EG036143, Thecc1EG036166, Thecc1EG036183, Thecc1EG036185, Thecc1EG036196, Thecc1EG036200, Thecc1EG036204, Thecc1EG036205, Thecc1EG036207, Thecc1EG036209, Thecc1EG036220, Thecc1EG036232, Thecc1EG036233, Thecc1EG036236, Thecc1EG036237, Thecc1EG036247, Thecc1EG036255, Thecc1EG036265, Thecc1EG036275, Thecc1EG036278, Thecc1EG036283, Thecc1EG036284, Thecc1EG036286, Thecc1EG036295,
Thecc1EG036302, Thecc1EG036305, Thecc1EG036306, Thecc1EG036309, Thecc1EG036311, Thecc1EG036320, Thecc1EG036329, Thecc1EG036333, Thecc1EG036334, Thecc1EG036343, Thecc1EG036344, Thecc1EG036346, Thecc1EG036347, Thecc1EG036348, Thecc1EG036349, Thecc1EG036355, Thecc1EG036359, Thecc1EG036360, Thecc1EG036365, Thecc1EG036367, Thecc1EG036375, Thecc1EG036376, Thecc1EG036377, Thecc1EG036378, Thecc1EG036384,
Thecc1EG036387, Thecc1EG036391, Thecc1EG036404, Thecc1EG036410, Thecc1EG036418, Thecc1EG036432, Thecc1EG036461, Thecc1EG036465, Thecc1EG036475, Thecc1EG036482, Thecc1EG036484, Thecc1EG036486, Thecc1EG036488, Thecc1EG036489, Thecc1EG036494, Thecc1EG036495, Thecc1EG036498, Thecc1EG036500, Thecc1EG036503, Thecc1EG036506, Thecc1EG036509, Thecc1EG036510, Thecc1EG036519, Thecc1EG036523, Thecc1EG036536,
Thecc1EG036537, Thecc1EG036539, Thecc1EG036541, Thecc1EG036542, Thecc1EG036552, Thecc1EG036558, Thecc1EG036562, Thecc1EG036565, Thecc1EG036566, Thecc1EG036573, Thecc1EG036579, Thecc1EG036580, Thecc1EG036581, Thecc1EG036582, Thecc1EG036589, Thecc1EG036592, Thecc1EG036605, Thecc1EG036615, Thecc1EG036627, Thecc1EG036637, Thecc1EG036642, Thecc1EG036649, Thecc1EG036656, Thecc1EG036667, Thecc1EG036672,
Thecc1EG036679, Thecc1EG036686, Thecc1EG036687, Thecc1EG036712, Thecc1EG036717, Thecc1EG036719, Thecc1EG036727, Thecc1EG036729, Thecc1EG036737, Thecc1EG036744, Thecc1EG036745, Thecc1EG036748, Thecc1EG036752, Thecc1EG036754, Thecc1EG036758, Thecc1EG036760, Thecc1EG036766, Thecc1EG036770, Thecc1EG036772, Thecc1EG036773, Thecc1EG036774, Thecc1EG036780, Thecc1EG036781, Thecc1EG036793, Thecc1EG036794,
Thecc1EG036795, Thecc1EG036800, Thecc1EG036801, Thecc1EG036803, Thecc1EG036806, Thecc1EG036809, Thecc1EG036817, Thecc1EG036818, Thecc1EG036819, Thecc1EG036820, Thecc1EG036829, Thecc1EG036834, Thecc1EG036842, Thecc1EG036843, Thecc1EG036844, Thecc1EG036845, Thecc1EG036847, Thecc1EG036861, Thecc1EG036862, Thecc1EG036863, Thecc1EG036865, Thecc1EG036868, Thecc1EG036870, Thecc1EG036871, Thecc1EG036872,
Thecc1EG036876, Thecc1EG036880, Thecc1EG036885, Thecc1EG036886, Thecc1EG036888, Thecc1EG036891, Thecc1EG036897, Thecc1EG036898, Thecc1EG036904, Thecc1EG036908, Thecc1EG036909, Thecc1EG036910, Thecc1EG036911, Thecc1EG036912, Thecc1EG036914, Thecc1EG036916, Thecc1EG036922, Thecc1EG036925, Thecc1EG036926, Thecc1EG036928, Thecc1EG036929, Thecc1EG036930, Thecc1EG036931, Thecc1EG036937, Thecc1EG036940,
Thecc1EG036942, Thecc1EG036944, Thecc1EG036949, Thecc1EG036953, Thecc1EG036958, Thecc1EG036959, Thecc1EG036961, Thecc1EG036963, Thecc1EG036964, Thecc1EG036965, Thecc1EG036968, Thecc1EG036969, Thecc1EG036974, Thecc1EG036975, Thecc1EG036977, Thecc1EG036979, Thecc1EG036983, Thecc1EG036984, Thecc1EG036985, Thecc1EG036986, Thecc1EG036987, Thecc1EG036988, Thecc1EG036991, Thecc1EG036992, Thecc1EG036999,
Thecc1EG037001, Thecc1EG037003, Thecc1EG037006, Thecc1EG037007, Thecc1EG037010, Thecc1EG037019, Thecc1EG037020, Thecc1EG037023, Thecc1EG037029, Thecc1EG037031, Thecc1EG037032, Thecc1EG037051, Thecc1EG037054, Thecc1EG037055, Thecc1EG037056, Thecc1EG037057, Thecc1EG037060, Thecc1EG037062, Thecc1EG037065, Thecc1EG037068, Thecc1EG037071, Thecc1EG037072, Thecc1EG037073, Thecc1EG037076, Thecc1EG037078,
Thecc1EG037080, Thecc1EG037083, Thecc1EG037085, Thecc1EG037086, Thecc1EG037087, Thecc1EG037088, Thecc1EG037090, Thecc1EG037096, Thecc1EG037099, Thecc1EG037106, Thecc1EG037107, Thecc1EG037113, Thecc1EG037119, Thecc1EG037123, Thecc1EG037125, Thecc1EG037130, Thecc1EG037135, Thecc1EG037136, Thecc1EG037137, Thecc1EG037138, Thecc1EG037140, Thecc1EG037143, Thecc1EG037144, Thecc1EG037146, Thecc1EG037153,
Thecc1EG037158, Thecc1EG037159, Thecc1EG037162, Thecc1EG037166, Thecc1EG037167, Thecc1EG037168, Thecc1EG037169, Thecc1EG037174, Thecc1EG037175, Thecc1EG037180, Thecc1EG037181, Thecc1EG037189, Thecc1EG037194, Thecc1EG037196, Thecc1EG037198, Thecc1EG037199, Thecc1EG037200, Thecc1EG037207, Thecc1EG037208, Thecc1EG037211, Thecc1EG037212, Thecc1EG037216, Thecc1EG037225, Thecc1EG037232, Thecc1EG037233,
Thecc1EG037234, Thecc1EG037236, Thecc1EG037240, Thecc1EG037241, Thecc1EG037245, Thecc1EG037246, Thecc1EG037247, Thecc1EG037248, Thecc1EG037249, Thecc1EG037250, Thecc1EG037251, Thecc1EG037252, Thecc1EG037254, Thecc1EG037260, Thecc1EG037261, Thecc1EG037270, Thecc1EG037271, Thecc1EG037273, Thecc1EG037274, Thecc1EG037276, Thecc1EG037277, Thecc1EG037282, Thecc1EG037288, Thecc1EG037290, Thecc1EG037291,
Thecc1EG037293, Thecc1EG037296, Thecc1EG037297, Thecc1EG037300, Thecc1EG037303, Thecc1EG037304, Thecc1EG037306, Thecc1EG037311, Thecc1EG037317, Thecc1EG037318, Thecc1EG037327, Thecc1EG037329, Thecc1EG037331, Thecc1EG037332, Thecc1EG037348, Thecc1EG037349, Thecc1EG037353, Thecc1EG037364, Thecc1EG037366, Thecc1EG037368, Thecc1EG037373, Thecc1EG037376, Thecc1EG037377, Thecc1EG037379, Thecc1EG037381,
Thecc1EG037383, Thecc1EG037385, Thecc1EG037387, Thecc1EG037390, Thecc1EG037391, Thecc1EG037392, Thecc1EG037394, Thecc1EG037396, Thecc1EG037398, Thecc1EG037402, Thecc1EG037407, Thecc1EG037408, Thecc1EG037409, Thecc1EG037411, Thecc1EG037427, Thecc1EG037428, Thecc1EG037429, Thecc1EG037430, Thecc1EG037432, Thecc1EG037433, Thecc1EG037435, Thecc1EG037438, Thecc1EG037444, Thecc1EG037446, Thecc1EG037447,
Thecc1EG037450, Thecc1EG037451, Thecc1EG037454, Thecc1EG037459, Thecc1EG037460, Thecc1EG037461, Thecc1EG037462, Thecc1EG037463, Thecc1EG037464, Thecc1EG037467, Thecc1EG037470, Thecc1EG037471, Thecc1EG037472, Thecc1EG037473, Thecc1EG037476, Thecc1EG037480, Thecc1EG037484, Thecc1EG037487, Thecc1EG037488, Thecc1EG037495, Thecc1EG037502, Thecc1EG037504, Thecc1EG037506, Thecc1EG037512, Thecc1EG037513,
Thecc1EG037517, Thecc1EG037519, Thecc1EG037526, Thecc1EG037528, Thecc1EG037529, Thecc1EG037536, Thecc1EG037538, Thecc1EG037542, Thecc1EG037544, Thecc1EG037550, Thecc1EG037551, Thecc1EG037553, Thecc1EG037554, Thecc1EG037555, Thecc1EG037563, Thecc1EG037566, Thecc1EG037567, Thecc1EG037570, Thecc1EG037573, Thecc1EG037574, Thecc1EG037576, Thecc1EG037579, Thecc1EG037581, Thecc1EG037585, Thecc1EG037589,
Thecc1EG037595, Thecc1EG037596, Thecc1EG037597, Thecc1EG037598, Thecc1EG037599, Thecc1EG037600, Thecc1EG037603, Thecc1EG037604, Thecc1EG037607, Thecc1EG037611, Thecc1EG037614, Thecc1EG037621, Thecc1EG037624, Thecc1EG037625, Thecc1EG037627, Thecc1EG037628, Thecc1EG037637, Thecc1EG037640, Thecc1EG037645, Thecc1EG037647, Thecc1EG037648, Thecc1EG037653, Thecc1EG037659, Thecc1EG037666, Thecc1EG037667,
Thecc1EG037671, Thecc1EG037672, Thecc1EG037673, Thecc1EG037676, Thecc1EG037687, Thecc1EG037695, Thecc1EG037696, Thecc1EG037697, Thecc1EG037702, Thecc1EG037707, Thecc1EG037712, Thecc1EG037713, Thecc1EG037718, Thecc1EG037730, Thecc1EG037735, Thecc1EG037738, Thecc1EG037742, Thecc1EG037745, Thecc1EG037746, Thecc1EG037747, Thecc1EG037753, Thecc1EG037756, Thecc1EG037757, Thecc1EG037759, Thecc1EG037768,
Thecc1EG037769, Thecc1EG037770, Thecc1EG037771, Thecc1EG037772, Thecc1EG037783, Thecc1EG037784, Thecc1EG037789, Thecc1EG037793, Thecc1EG037795, Thecc1EG037798, Thecc1EG037799, Thecc1EG037800, Thecc1EG037801, Thecc1EG037808, Thecc1EG037809, Thecc1EG037811, Thecc1EG037814, Thecc1EG037815, Thecc1EG037816, Thecc1EG037817, Thecc1EG037818, Thecc1EG037819, Thecc1EG037820, Thecc1EG037821, Thecc1EG037822
